Organism: Comamonas kerstersii. Proteins placed by automatic annotation (unreviewed entries).

Sub-pathway: glutathione from L-cysteine and L-glutamate
Step 1 of 2: glutamate--cysteine ligase (EC 6.3.2.2). Genes: gshA (AS359_09600, A0A0W7Z1B2)
  L-cysteine + L-glutamate + ATP = gamma-L-glutamyl-L-cysteine + ADP + phosphate + H(+) [RHEA:13285]
Step 2 of 2: glutathione synthase (EC 6.3.2.3). Genes: gshB (AS359_11930, A0A0W7YTP6)
  gamma-L-glutamyl-L-cysteine + glycine + ATP = glutathione + ADP + phosphate + H(+) [RHEA:13557]

Pathway: glutathione biosynthesis (sulfur metabolism) in Comamonas kerstersii.
